Organism: Sodalis praecaptivus. Proteins placed by automatic annotation (unreviewed entries).

Sub-pathway: 1-deoxy-D-xylulose 5-phosphate from D-glyceraldehyde 3-phosphate and pyruvate
Step 1 of 1: 1-deoxy-D-xylulose-5-phosphate synthase (EC 2.2.1.7). Genes: dxs (Sant_3017, W0I0R6)
  D-glyceraldehyde 3-phosphate + pyruvate + H(+) = 1-deoxy-D-xylulose 5-phosphate + CO2 [RHEA:12605]

Pathway: 1-deoxy-D-xylulose 5-phosphate biosynthesis (metabolic intermediate biosynthesis) in Sodalis praecaptivus.
